(R)-pantothenate biosynthesis in Nonomuraea phyllanthi

Class: Cofactor biosynthesis. Proteins placed by automatic annotation (unreviewed entries).

Sub-pathway: (R)-pantoate from 3-methyl-2-oxobutanoate
Step 1 of 2: 3-methyl-2-oxobutanoate hydroxymethyltransferase (EC 2.1.2.11). Genes: panB (FH608_024500, A0A5C4W971)
  (6R)-5,10-methylene-5,6,7,8-tetrahydrofolate + 3-methyl-2-oxobutanoate + H2O = 2-dehydropantoate + (6S)-5,6,7,8-tetrahydrofolate [RHEA:11824]
Step 2 of 2: 2-dehydropantoate 2-reductase (EC 1.1.1.169). Genes: FH608_028635 (A0A5C4W4D7)
  (R)-pantoate + NADP(+) = 2-dehydropantoate + NADPH + H(+) [RHEA:16233]

Sub-pathway: beta-alanine from L-aspartate
Step 1 of 1: aspartate 1-decarboxylase (EC 4.1.1.11). Genes: panD (FH608_011530, A0A5C4WRT7)
  L-aspartate + H(+) = beta-alanine + CO2 [RHEA:19497]

Sub-pathway: (R)-pantothenate from (R)-pantoate and beta-alanine
Step 1 of 1: pantoate--beta-alanine ligase (AMP-forming) (EC 6.3.2.1). Genes: panC (FH608_007790, A0A5C4WSI2)
  (R)-pantoate + beta-alanine + ATP = (R)-pantothenate + AMP + diphosphate + H(+) [RHEA:10912]
